MapMan bin: Chromatin organisation > post-translational histone modification > histone deacetylation > HD1 histone deacetylase family > class-I histone deacetylase activities > SNL-HDA19 histone deacetylase complex > associated component SAP18
Species: Petunia axillaris
Database: MapMan bin assignment (PLAZA 5.0)
Identifier: 12.3.2.1.1.2.3
Parent bin: Chromatin organisation > post-translational histone modification > histone deacetylation > HD1 histone deacetylase family > class-I histone deacetylase activities > SNL-HDA19 histone deacetylase complex

Genes assigned to this bin (1):
- Peaxi162Scf00988g00110
